Psolitum (Penicillium-GEMs): xyloglucan degradation II (exoglucanase)
Organism: Penicillium solitum
4 reactions and 2 genes.
The model file names no subsystems; reactions are grouped by the subsystem or pathway that their identifiers have in BiGG, VMH, KEGG or MetaCyc, so a group may be only a fragment of its pathway.

1. xyloglucan XLXG oligosaccharide beta-galactosidase (RXN-12399)
   XLXG xyloglucan oligosaccharide + H2O -> XXXG xyloglucan oligosaccharide + D-galactopyranose  (CCO-CYTOSOL)
   Genes: PENSP10T00000006268

2. no name ENZRXN-19162 (3.2.1.120-RXN)
   3 H2O + XXXG xyloglucan oligosaccharide -> 3 isoprimeverose + D-glucopyranose  (CCO-CYTOSOL)
   Genes: PENSP10T00000007270

3. xyloglucan XXLG oligosaccharide beta-galactosidase (RXN-12398)
   XXLG xyloglucan oligosaccharide + H2O -> XXXG xyloglucan oligosaccharide + D-galactopyranose  (CCO-CYTOSOL)
   Genes: PENSP10T00000006268

4. xyloglucan XLLG oligosaccharide beta-galactosidase (RXN-12400)
   2 H2O + XLLG xyloglucan oligosaccharide -> XXXG xyloglucan oligosaccharide + 2 D-galactopyranose  (CCO-CYTOSOL)
   Genes: PENSP10T00000006268

Genes: PENSP10T00000006268, PENSP10T00000007270